Teichoic acid biosynthesis - Thiothrix unzii
KEGG pathway tun00552
Organism: Thiothrix unzii (Prokaryotes > Bacteria > other Gammaproteobacteria > Thiothrix)
Projected from a reference pathway through KEGG orthologs, so not all of it need apply to this organism.
Only part of this genome's gene assignments is listed here.
Class: Metabolism > Glycan biosynthesis and metabolism

Reactions:
* di-trans,poly-cis-Undecaprenyl diphosphate => di-trans,poly-cis-Undecaprenyl phosphate. di-trans,poly-cis-Undecaprenyl diphosphate + H2O <=> di-trans,poly-cis-Undecaprenyl phosphate + Orthophosphate (R05627, EC 3.6.1.27). Catalysed by undecaprenyl-diphosphatase: J9260_14245; undecaprenyl-diphosphatase: J9260_08210.
* UDP-N-acetyl-alpha-D-glucosamine => UDP-2-acetamido-4-dehydro-2,6-dideoxyglucose. UDP-N-acetyl-alpha-D-glucosamine <=> UDP-2-acetamido-4-dehydro-2,6-dideoxyglucose + H2O (R10266, EC 4.2.1.135). Catalysed by UDP-N-acetylglucosamine 4,6-dehydratase: J9260_12930.
* UDP-D-glucose + 1,2-Diacyl-sn-glycerol => alpha-Glc-DAG. UDP-D-glucose + 1,2-Diacyl-sn-glycerol <=> UDP + alpha-Glc-DAG (R12902, EC 2.4.1.337). Catalysed by 1,2-diacylglycerol 3-alpha-glucosyltransferase: J9260_04080.
